A KEGG organism pathway
Organism: Pyrococcus woesei (Prokaryotes > Archaea > Methanobacteriota > Pyrococcus)
The steps and any description are KEGG's general ones. This genome's genes are matched to them by orthology.
Only part of this genome's gene assignments is listed here.

## Reactions
  Glycerone phosphate => D-Glyceraldehyde 3-phosphate. D-Glyceraldehyde 3-phosphate <=> Glycerone phosphate (R01015, EC 5.3.1.1). Catalysed by triosephosphate isomerase (TIM): tpiA (ACMFNG_02200).

The pathway described above: Inositol phosphate metabolism - Pyrococcus woesei
KEGG pathway pwe00562
Class: Metabolism > Carbohydrate metabolism
